Biotin biosynthesis in Fusarium tricinctum

Class: Cofactor biosynthesis. Proteins placed by automatic annotation (unreviewed entries).

Other members. Genes: BKA59DRAFT_69779 (A0A8K0RZZ0), BKA59DRAFT_489480 (A0A8K0S5E5)
